A KEGG organism pathway
Organism: Diaphorobacter sp. HDW4A (Prokaryotes > Bacteria > Betaproteobacteria > Diaphorobacter)
Genes are placed on KEGG's reference pathway by orthology. The organism may not use every step.

Reaction sequence 1
Step 1: D-Glucose 1-phosphate => dTDP-glucose. dTTP + D-Glucose 1-phosphate <=> Diphosphate + dTDP-glucose (R02328, EC 2.7.7.24). Catalysed by glucose-1-phosphate thymidylyltransferase: rfbA (G7047_19560).
Step 2: dTDP-glucose => dTDP-4-oxo-6-deoxy-D-glucose. dTDP-glucose <=> dTDP-4-oxo-6-deoxy-D-glucose + H2O (R06513, EC 4.2.1.46). Catalysed by dTDP-glucose 4,6-dehydratase: rfbB (G7047_19570).
Step 3: dTDP-4-oxo-6-deoxy-D-glucose <=> dTDP-4-dehydro-beta-L-rhamnose (R06514, EC 5.1.3.13). Catalysed by dTDP-4-dehydrorhamnose 3,5-epimerase: G7047_16370, rfbC (G7047_19555).
Step 4: dTDP-4-dehydro-beta-L-rhamnose => dTDP-L-rhamnose. dTDP-L-rhamnose + NADP+ <=> dTDP-4-dehydro-beta-L-rhamnose + NADPH + H+ (R02777, EC 1.1.1.133). Catalysed by dTDP-4-dehydrorhamnose reductase: rfbD (G7047_19565).

Further reactions
  1D-myo-Inositol 3-phosphate => myo-Inositol. 1D-myo-Inositol 3-phosphate + H2O <=> myo-Inositol + Orthophosphate (R01187, EC 3.1.3.25). Catalysed by myo-inositol-1(or 4)-monophosphatase: G7047_14980.
  D-Glucose => D-Glucose 6-phosphate. ATP + D-Glucose <=> ADP + D-Glucose 6-phosphate (R00299, EC 2.7.1.2). Catalysed by glucokinase: G7047_19750.

Name of this pathway: Streptomycin biosynthesis - Diaphorobacter sp. HDW4A
KEGG pathway dih00521
Class: Metabolism > Biosynthesis of other secondary metabolites

Modules complete in this genome
  dTDP-L-Rha biosynthesis, Glc-1P => dTDP-L-Rha (M00793)
